Organism: Selaginella moellendorffii
Source: MapMan bin assignment (PLAZA 5.0)

Genes assigned to this bin (1):
- SMO367G0158

MapMan bin: Protein modification > phosphorylation > protein kinase (TTK)
Identifier: 18.4.16
Parent bin: Protein modification > phosphorylation
